Phytoene biosynthesis in Euzebya pacifica

Class: Carotenoid biosynthesis. Proteins placed by automatic annotation (unreviewed entries).

Other members. Genes: DVS28_a3346 (A0A346Y0M4), DVS28_a3644 (A0A346Y1H0)
